Organism: Corynebacterium haematomassiliense. Proteins placed by automatic annotation (unreviewed entries).

Sub-pathway: IMP from 5-formamido-1-(5-phospho-D-ribosyl)imidazole-4-carboxamide
Step 1 of 1: IMP cyclohydrolase (EC 3.5.4.10); phosphoribosylaminoimidazolecarboxamide formyltransferase (EC 2.1.2.3). Genes: purH (H0193_11985, A0A7W2I4U2)
  IMP + H2O = 5-formamido-1-(5-phospho-D-ribosyl)imidazole-4-carboxamide [RHEA:18445]
  (6R)-10-formyltetrahydrofolate + 5-amino-1-(5-phospho-beta-D-ribosyl)imidazole-4-carboxamide = 5-formamido-1-(5-phospho-D-ribosyl)imidazole-4-carboxamide + (6S)-5,6,7,8-tetrahydrofolate [RHEA:22192]

Sub-pathway: N(1)-(5-phospho-D-ribosyl)glycinamide from 5-phospho-alpha-D-ribose 1-diphosphate
Step 1 of 2: amidophosphoribosyltransferase (EC 2.4.2.14). Genes: purF (H0193_06265, A0A7W2EB10)
  5-phospho-beta-D-ribosylamine + L-glutamate + diphosphate = 5-phospho-alpha-D-ribose 1-diphosphate + L-glutamine + H2O [RHEA:14905]
Step 2 of 2: phosphoribosylamine--glycine ligase (EC 6.3.4.13). Genes: purD (H0193_06345, A0A7W2EB03)
  5-phospho-beta-D-ribosylamine + glycine + ATP = N(1)-(5-phospho-beta-D-ribosyl)glycinamide + ADP + phosphate + H(+) [RHEA:17453]

Sub-pathway: N(2)-formyl-N(1)-(5-phospho-D-ribosyl)glycinamide from N(1)-(5-phospho-D-ribosyl)glycinamide (10-formyl THF route)
Step 1 of 1: phosphoribosylglycinamide formyltransferase 1 (EC 2.1.2.2). Genes: purN (H0193_11990, A0A7W2ED55)
  N(1)-(5-phospho-beta-D-ribosyl)glycinamide + (6R)-10-formyltetrahydrofolate = N(2)-formyl-N(1)-(5-phospho-beta-D-ribosyl)glycinamide + (6S)-5,6,7,8-tetrahydrofolate + H(+) [RHEA:15053]

Sub-pathway: 5-amino-1-(5-phospho-D-ribosyl)imidazole from N(2)-formyl-N(1)-(5-phospho-D-ribosyl)glycinamide
Step 1 of 2: phosphoribosylformylglycinamidine synthase (EC 6.3.5.3). Genes: purL (H0193_06280, A0A7W2I3T6), purS (H0193_06290, A0A7W2I3W7)
  N(2)-formyl-N(1)-(5-phospho-beta-D-ribosyl)glycinamide + L-glutamine + ATP + H2O = 2-formamido-N(1)-(5-O-phospho-beta-D-ribosyl)acetamidine + L-glutamate + ADP + phosphate + H(+) [RHEA:17129]
Step 1 of 2: phosphoribosylformylglycinamidine synthase (EC 6.3.5.3); glutaminase (EC 3.5.1.2). Genes: purQ (H0193_06285, A0A7W2I3T5)
  N(2)-formyl-N(1)-(5-phospho-beta-D-ribosyl)glycinamide + L-glutamine + ATP + H2O = 2-formamido-N(1)-(5-O-phospho-beta-D-ribosyl)acetamidine + L-glutamate + ADP + phosphate + H(+) [RHEA:17129]
  L-glutamine + H2O = L-glutamate + NH4(+) [RHEA:15889]
Step 2 of 2: phosphoribosylformylglycinamidine cyclo-ligase (EC 6.3.3.1). Genes: purM (H0193_06260, A0A7W2EAZ6)
  2-formamido-N(1)-(5-O-phospho-beta-D-ribosyl)acetamidine + ATP = 5-amino-1-(5-phospho-beta-D-ribosyl)imidazole + ADP + phosphate + H(+) [RHEA:23032]

Sub-pathway: 5-amino-1-(5-phospho-D-ribosyl)imidazole-4-carboxylate from 5-amino-1-(5-phospho-D-ribosyl)imidazole (N5-CAIR route)
Step 1 of 2: 5-(carboxyamino)imidazole ribonucleotide synthase (EC 6.3.4.18). Genes: purK (H0193_10900, A0A7W2ECT3)
  5-amino-1-(5-phospho-beta-D-ribosyl)imidazole + hydrogencarbonate + ATP = 5-carboxyamino-1-(5-phospho-D-ribosyl)imidazole + ADP + phosphate + 2 H(+) [RHEA:19317]
Step 2 of 2: 5-(carboxyamino)imidazole ribonucleotide mutase (EC 5.4.99.18). Genes: purE (H0193_10905, A0A7W2ED11)
  5-carboxyamino-1-(5-phospho-D-ribosyl)imidazole + H(+) = 5-amino-1-(5-phospho-D-ribosyl)imidazole-4-carboxylate [RHEA:13193]

Sub-pathway: 5-amino-1-(5-phospho-D-ribosyl)imidazole-4-carboxamide from 5-amino-1-(5-phospho-D-ribosyl)imidazole-4-carboxylate
Step 1 of 2: phosphoribosylaminoimidazolesuccinocarboxamide synthase (EC 6.3.2.6). Genes: purC (H0193_06330, A0A7W2EB15)
  5-amino-1-(5-phospho-D-ribosyl)imidazole-4-carboxylate + L-aspartate + ATP = (2S)-2-[5-amino-1-(5-phospho-beta-D-ribosyl)imidazole-4-carboxamido]succinate + ADP + phosphate + 2 H(+) [RHEA:22628]
Step 2 of 2: adenylosuccinate lyase (EC 4.3.2.2). Genes: H0193_06340 (A0A7W2EB27)
  N(6)-(1,2-dicarboxyethyl)-AMP = fumarate + AMP [RHEA:16853]
  (2S)-2-[5-amino-1-(5-phospho-beta-D-ribosyl)imidazole-4-carboxamido]succinate = 5-amino-1-(5-phospho-beta-D-ribosyl)imidazole-4-carboxamide + fumarate [RHEA:23920]

Pathway: IMP biosynthesis via de novo pathway (purine metabolism) in Corynebacterium haematomassiliense.
